EMBL GEMs Roseovarius pacificus DSM 29589: Valine, leucine and isoleucine degradation
Organism: Roseovarius pacificus DSM 29589
7 reactions and 7 genes.
The model file names no subsystems; reactions are grouped by the subsystem or pathway that their identifiers have in BiGG, VMH, KEGG or MetaCyc, so a group may be only a fragment of its pathway.

reaction | equation | compartment | EC | gene rule | PMID
3-hydroxyacyl-CoA dehydratase (3-hydroxyisobutyryl-CoA) (mitochondria) | H2O + 2-Methylprop-2-enoyl-CoA -> (S)-3-Hydroxyisobutyryl-CoA | cytosol | 4.2.1.17 | - | -
2 Methylprop 2 enoyl CoA  2 Methylbut 2 enoyl CoA | H2O + Trans-2-Methylbut-2-enoyl-CoA <-> (S)-3-Hydroxy-2-methylbutyryl-CoA | cytosol | 4.2.1.17 | WP_073033964.1 or WP_073037989.1 | -
3 hydroxyacyl CoA dehydrogenase  2 Methylacetoacetyl CoA | Nicotinamide adenine dinucleotide + (S)-3-Hydroxy-2-methylbutyryl-CoA <-> H+ + Nicotinamide adenine dinucleotide - reduced + 2-Methyl-3-acetoacetyl-CoA | cytosol | 1.1.1.35 | - | -
2-Methylacetyl-CoA thiolase | Coenzyme A + 2-Methyl-3-acetoacetyl-CoA -> Acetyl-CoA + Propanoyl-CoA | cytosol | 2.3.1.9 | WP_073034140.1 | -
2-oxoisovalerate dehydrogenase (acylating; 4-methyl-2-oxopentaoate) | 4-Methyl-2-oxopentanoate + Coenzyme A + Nicotinamide adenine dinucleotide -> CO2 + Nicotinamide adenine dinucleotide - reduced + Isovaleryl-CoA | cytosol | 1.2.1.25 | WP_073037965.1 and WP_073037967.1 and WP_073037969.1 and WP_073037971.1 | -
2-oxoisovalerate dehydrogenase (acylating; 3-methyl-2-oxobutanoate) | 3-Methyl-2-oxobutanoate + Coenzyme A + Nicotinamide adenine dinucleotide -> CO2 + Nicotinamide adenine dinucleotide - reduced + Isobutyryl-CoA | cytosol | 1.2.1.25 | WP_073037965.1 and WP_073037967.1 and WP_073037969.1 and WP_073037971.1 | -
2-oxoisovalerate dehydrogenase (acylating; 3-methyl-2-oxopentanoate) | (S)-3-Methyl-2-oxopentanoate + Coenzyme A + Nicotinamide adenine dinucleotide -> CO2 + Nicotinamide adenine dinucleotide - reduced + 2-Methylbutanoyl-CoA | cytosol | 1.2.1.25 | WP_073037965.1 and WP_073037967.1 and WP_073037969.1 and WP_073037971.1 | -